Organism: Gymnodraco acuticeps. Proteins placed by automatic annotation (unreviewed entries).

Sub-pathway: S-methyl-5-thio-alpha-D-ribose 1-phosphate from S-methyl-5'-thioadenosine (phosphorylase route)
Step 1 of 1: S-methyl-5'-thioadenosine phosphorylase (EC 2.4.2.28). Genes: mtap (A0A6P8V801)
  S-methyl-5'-thioadenosine + phosphate = 5-(methylsulfanyl)-alpha-D-ribose 1-phosphate + adenine [RHEA:11852]

Sub-pathway: L-methionine from S-methyl-5-thio-alpha-D-ribose 1-phosphate
Step 1 of 6: S-methyl-5-thioribose-1-phosphate isomerase (EC 5.3.1.23). Genes: mri1 (A0A6P8WDH1)
  5-(methylsulfanyl)-alpha-D-ribose 1-phosphate = 5-(methylsulfanyl)-D-ribulose 1-phosphate [RHEA:19989]
Step 2 of 6: methylthioribulose 1-phosphate dehydratase (EC 4.2.1.109). Genes: apip (A0A6P8UIX6)
  5-(methylsulfanyl)-D-ribulose 1-phosphate = 5-methylsulfanyl-2,3-dioxopentyl phosphate + H2O [RHEA:15549]
Step 3 of 6: acireductone synthase (EC 3.1.3.77). Genes: enoph1 (A0A6P8W779)
  5-methylsulfanyl-2,3-dioxopentyl phosphate + H2O = 1,2-dihydroxy-5-(methylsulfanyl)pent-1-en-3-one + phosphate [RHEA:21700]
Step 5 of 6: acireductone dioxygenase (Ni(2+)-requiring) (EC 1.13.11.53); acireductone dioxygenase (Fe(2+)-requiring) (EC 1.13.11.54). Genes: adi1 (A0A6P8UN81)
  1,2-dihydroxy-5-(methylsulfanyl)pent-1-en-3-one + O2 = 3-(methylsulfanyl)propanoate + CO + formate + 2 H(+) [RHEA:14161]
  1,2-dihydroxy-5-(methylsulfanyl)pent-1-en-3-one + O2 = 4-methylsulfanyl-2-oxobutanoate + formate + 2 H(+) [RHEA:24504]

Pathway: L-methionine biosynthesis via salvage pathway (amino-acid biosynthesis) in Gymnodraco acuticeps.
